Adenosylcobalamin biosynthesis in Microvirgula aerodenitrificans

Class: Cofactor biosynthesis. Proteins placed by automatic annotation (unreviewed entries).

Sub-pathway: cob(II)yrinate a,c-diamide from precorrin-2 (aerobic route)
Step 1 of 10: precorrin-2 C(20)-methyltransferase (EC 2.1.1.130). Genes: cobI (DAI18_05845, A0A2S0P896)
  precorrin-2 + S-adenosyl-L-methionine = precorrin-3A + S-adenosyl-L-homocysteine + H(+) [RHEA:16841]

Sub-pathway: cob(II)yrinate a,c-diamide from sirohydrochlorin (anaerobic route)
Step 6 of 10: cobalt-precorrin-5B (C(1))-methyltransferase (EC 2.1.1.195). Genes: cbiD (DAI18_05850, A0A2S0P8F5)
  Co-precorrin-5B + S-adenosyl-L-methionine = Co-precorrin-6A + S-adenosyl-L-homocysteine [RHEA:26285]

Sub-pathway: adenosylcobalamin from cob(II)yrinate a,c-diamide
Step 2 of 7: corrinoid adenosyltransferase (EC 2.5.1.17). Genes: cobO (DAI18_05820, A0A2S0P8D2)
  2 cob(II)yrinate a,c diamide + reduced [electron-transfer flavoprotein] + 2 ATP = 2 adenosylcob(III)yrinate a,c-diamide + 2 triphosphate + oxidized [electron-transfer flavoprotein] + 3 H(+) [RHEA:11528]
  2 cob(II)alamin + reduced [electron-transfer flavoprotein] + 2 ATP = 2 adenosylcob(III)alamin + 2 triphosphate + oxidized [electron-transfer flavoprotein] + 3 H(+) [RHEA:28671]
Step 5 of 7: adenosylcobinamide-phosphate guanylyltransferase (EC 2.7.7.62); adenosylcobinamide kinase (EC 2.7.1.156). Genes: DAI18_07320 (A0A2S0P958)
  adenosylcob(III)inamide phosphate + GTP + H(+) = adenosylcob(III)inamide-GDP + diphosphate [RHEA:22712]
  adenosylcob(III)inamide + GTP = adenosylcob(III)inamide phosphate + GDP + H(+) [RHEA:15765]
  adenosylcob(III)inamide + ATP = adenosylcob(III)inamide phosphate + ADP + H(+) [RHEA:15769]
Step 7 of 7: adenosylcobinamide-GDP ribazoletransferase (EC 2.7.8.26). Genes: cobS (DAI18_07290, A0A2S0P8Z8)
  alpha-ribazole 5'-phosphate + adenosylcob(III)inamide-GDP = adenosylcob(III)alamin 5'-phosphate + GMP + H(+) [RHEA:23560]
  alpha-ribazole + adenosylcob(III)inamide-GDP = adenosylcob(III)alamin + GMP + H(+) [RHEA:16049]

Not placed at a step:
Member: threonine-phosphate decarboxylase (EC 4.1.1.81). Genes: DAI18_07295 (A0A2S0P8Z2)
  O-phospho-L-threonine + H(+) = (R)-1-aminopropan-2-yl phosphate + CO2 [RHEA:11492]
Other members. Genes: cobD (DAI18_02615, A0A2S0P6Z5), cobM (DAI18_05840, A0A2S0P8A4), DAI18_05830 (A0A2S0P8B8), cobQ (DAI18_05880, A0A2S0P8E3), DAI18_05855 (A0A2S0P8F0), DAI18_05860 (A0A2S0P8I4), cobD (DAI18_07300, A0A2S0P953)
